Alanine, aspartate and glutamate metabolism - Leuconostoc garlicum
KEGG pathway lgc00250
Organism: Leuconostoc garlicum (Prokaryotes > Bacteria > Bacilli > Leuconostoc)
Derived from the reference map by orthology, which does not show that the pathway is active here.
Class: Metabolism > Amino acid metabolism

[Reactions]
  L-Glutamate => L-Glutamine. ATP + L-Glutamate + Ammonia <=> ADP + Orthophosphate + L-Glutamine (R00253, EC 6.3.1.2). Catalysed by glutamine synthetase: A9176_08005.
  L-Glutamine => Ammonia + L-Glutamate. L-Glutamine + H2O <=> L-Glutamate + Ammonia (R00256, EC 3.5.1.2, 6.3.5.5). Catalysed by carbamoyl-phosphate synthase large subunit: A9176_07395, A9176_07940; carbamoyl-phosphate synthase small subunit: A9176_07400, A9176_07945; phosphoribosylformylglycinamidine synthase subunit PurQ / glutaminase: A9176_05475.
  L-Glutamine => Carbamoyl phosphate. 2 ATP + L-Glutamine + HCO3- + H2O <=> 2 ADP + Orthophosphate + L-Glutamate + Carbamoyl phosphate (R00575, EC 6.3.5.5). Catalysed by carbamoyl-phosphate synthase large subunit: A9176_07395, A9176_07940; carbamoyl-phosphate synthase small subunit: A9176_07400, A9176_07945.
  2-Oxoglutaramate => 2-Oxoglutarate. 2-Oxoglutaramate + H2O <=> 2-Oxoglutarate + Ammonia (R00269, EC 3.5.1.3). Catalysed by omega-amidase: A9176_02620.
  L-Glutamine => D-Glucosamine 6-phosphate. L-Glutamine + D-Fructose 6-phosphate <=> L-Glutamate + D-Glucosamine 6-phosphate (R00768, EC 2.6.1.16). Catalysed by glutamine---fructose-6-phosphate transaminase (isomerizing): A9176_05585.
  L-Glutamine => 5-Phosphoribosylamine. 5-Phosphoribosylamine + Diphosphate + L-Glutamate <=> L-Glutamine + 5-Phospho-alpha-D-ribose 1-diphosphate + H2O (R01072, EC 2.4.2.14). Catalysed by amidophosphoribosyltransferase: A9176_05485.
  2-Oxosuccinamate => Oxaloacetate. 2-Oxosuccinamate + H2O <=> Oxaloacetate + Ammonia (R00348, EC 3.5.1.3). Catalysed by omega-amidase: A9176_02620.
  L-Asparagine => L-Aspartate. L-Asparagine + H2O <=> L-Aspartate + Ammonia (R00485, EC 3.5.1.1). Catalysed by L-asparaginase: A9176_06165.
  L-Aspartate => Fumarate. L-Aspartate <=> Fumarate + Ammonia (R00490, EC 4.3.1.1). Catalysed by aspartate ammonia-lyase: aspA (A9176_01905).
  L-Asparagine => 2-Oxosuccinamate. L-Asparagine + 2-Oxo acid <=> 2-Oxosuccinamate + L-Amino acid (R01346, EC 2.6.1.14). Catalysed by asparagine---oxo-acid transaminase: A9176_05680.
  L-Aspartate => N6-(1,2-Dicarboxyethyl)-AMP. GTP + IMP + L-Aspartate <=> GDP + Orthophosphate + N6-(1,2-Dicarboxyethyl)-AMP (R01135, EC 6.3.4.4). Catalysed by adenylosuccinate synthase: A9176_00305.
  N6-(1,2-Dicarboxyethyl)-AMP => Fumarate. N6-(1,2-Dicarboxyethyl)-AMP <=> Fumarate + AMP (R01083, EC 4.3.2.2). Catalysed by adenylosuccinate lyase: A9176_05530.
  L-Aspartate => N-Carbamoyl-L-aspartate. Carbamoyl phosphate + L-Aspartate <=> Orthophosphate + N-Carbamoyl-L-aspartate (R01397, EC 2.1.3.2). Catalysed by aspartate carbamoyltransferase catalytic subunit: A9176_07410.
  L-Aspartate => N-(L-Arginino)succinate. ATP + L-Citrulline + L-Aspartate <=> AMP + Diphosphate + N-(L-Arginino)succinate (R01954, EC 6.3.4.5). Catalysed by argininosuccinate synthase: A9176_08215.
  N-(L-Arginino)succinate => Fumarate. N-(L-Arginino)succinate <=> Fumarate + L-Arginine (R01086, EC 4.3.2.1). Catalysed by argininosuccinate lyase: A9176_08210.
